A KEGG organism pathway
Organism: Actinoplanes ianthinogenes (Prokaryotes > Bacteria > Actinomycetota > Actinoplanes)
The steps and any description are KEGG's general ones. This genome's genes are matched to them by orthology.

Reactions
Dimethylallyl diphosphate + Isopentenyl diphosphate <=> Diphosphate + Geranyl diphosphate (R01658, EC 2.5.1.1). Catalysed by geranylgeranyl diphosphate synthase, type I: Aiant_44370, Aiant_60410.
Geranyl diphosphate + Isopentenyl diphosphate <=> Diphosphate + trans,trans-Farnesyl diphosphate (R02003, EC 2.5.1.10). Catalysed by geranylgeranyl diphosphate synthase, type I: Aiant_44370, Aiant_60410.
trans,trans-Farnesyl diphosphate + Isopentenyl diphosphate <=> Diphosphate + Geranylgeranyl diphosphate (R02061, EC 2.5.1.29). Catalysed by geranylgeranyl diphosphate synthase, type I: Aiant_44370, Aiant_60410.
O-Phospho-L-serine => N-[(2S)-2-Amino-2-carboxyethyl]-L-glutamate. O-Phospho-L-serine + L-Glutamate <=> N-[(2S)-2-Amino-2-carboxyethyl]-L-glutamate + Orthophosphate (R11705, EC 2.5.1.140). Catalysed by N-(2-amino-2-carboxyethyl)-L-glutamate synthase: cysK (Aiant_15110).
2-[(L-Alanin-3-ylcarbamoyl)methyl]-2-hydroxybutanedioate => 2-[(2-Aminoethylcarbamoyl)methyl]-2-hydroxybutanedioate. 2-[(L-Alanin-3-ylcarbamoyl)methyl]-2-hydroxybutanedioate <=> 2-[(2-Aminoethylcarbamoyl)methyl]-2-hydroxybutanedioate + CO2 (R12309, EC 4.1.1.117). Catalysed by 2-[(L-alanin-3-ylcarbamoyl)methyl]-2-hydroxybutanedioate decarboxylase: lysA_3 (Aiant_88100).

The pathway described above: Biosynthesis of various other secondary metabolites - Actinoplanes ianthinogenes
KEGG pathway aih00997
Class: Metabolism > Biosynthesis of other secondary metabolites
